Alanine, aspartate and glutamate metabolism in unclassified Prevotella (metagenomic species pangenome msp_0137)
Subsystem of Gut microbiome atlas model msp_0137, a genome-scale metabolic model of unclassified Prevotella (metagenomic species pangenome msp_0137). It holds 18 reactions.
The model file names no subsystems; reactions are grouped by the subsystem or pathway that their identifiers have in BiGG, VMH, KEGG or MetaCyc, so a group may be only a fragment of its pathway.

1. 2-Oxoglutaramate amidohydrolase, EC 3.5.1.3
   H2O + 2-Oxoglutaramate -> NH3 + 2-Oxoglutarate  (cytosol)

2. L-Glutamate:NADP+ oxidoreductase (transaminating), EC 1.4.1.13
   NADPH + 2-Oxoglutarate + L-Glutamine + H+ -> NADP + 2 L-Glutamate  (cytosol)

3. L-Glutamate:ammonia ligase (ADP-forming), EC 6.3.1.2
   ATP + NH3 + L-Glutamate -> ADP + Phosphate + L-Glutamine + H+  (cytosol)

4. L-Glutamine amidohydrolase, EC 3.5.1.2, 3.5.1.38, 6.3.5.5
   H2O + L-Glutamine -> NH3 + L-Glutamate  (cytosol)

5. L-Glutamate 1-carboxy-lyase, EC 4.1.1.15, 4.1.1.19
   L-Glutamate + H+ -> CO2 + GABA  (cytosol)

6. 4-Aminobutanoate:2-oxoglutarate aminotransferase, EC 2.6.1.19
   2-Oxoglutarate + GABA <-> L-Glutamate + 4-Oxobutanoate  (cytosol)

7. L-Aspartate:2-oxoglutarate aminotransferase, EC 2.6.1.1
   2-Oxoglutarate + L-Aspartate <-> L-Glutamate + Oxaloacetate  (cytosol)

8. L-aspartate:L-glutamine amido-ligase (AMP-forming), EC 6.3.5.4
   H2O + ATP + L-Aspartate + L-Glutamine -> PPi + AMP + L-Glutamate + L-Asparagine  (cytosol)

9. L-Asparagine amidohydrolase, EC 3.5.1.1, 3.5.1.38
   H2O + L-Asparagine -> NH3 + L-Aspartate  (cytosol)

10. L-Aspartic acid:oxygen oxidoreductase (deaminating), EC 1.4.3.2, 1.4.3.16
   H2O + O2 + L-Aspartate -> NH3 + H2O2 + Oxaloacetate  (cytosol)

11. L-Aspartate:ammonia ligase (AMP-forming), EC 6.3.1.1
   ATP + NH3 + L-Aspartate -> PPi + AMP + L-Asparagine  (cytosol)

12. L-Aspartate racemase, EC 5.1.1.13
   L-Aspartate <-> D-Aspartate  (cytosol)

13. L-Citrulline:L-aspartate ligase (AMP-forming), EC 6.3.4.5
   ATP + L-Aspartate + Citrulline <-> PPi + AMP + L-Argininosuccinate  (cytosol)

14. N-(L-Argininosuccinate) arginie-lyase, EC 4.3.2.1
   L-Argininosuccinate -> L-Arginine + Fumarate  (cytosol)

15. L-Glutamine:D-fructose-6-phosphate aminotransferase (hexose, EC 2.6.1.16
   L-Glutamine + D-fructose-6-phosphate -> L-Glutamate + D-Glucosamine phosphate  (cytosol)

16. L-Glutamate:NADP+ oxidoreductase (deaminating), EC 1.4.1.3, 1.4.1.4
   NADPH + NH3 + 2-Oxoglutarate + H+ -> H2O + NADP + L-Glutamate  (cytosol)

17. 2-Oxosuccinamate amidohydrolase, EC 3.5.1.3
   H2O + 2-Oxosuccinamate -> NH3 + Oxaloacetate  (cytosol)

18. L-Alanine:NAD+ oxidoreductase (deaminating), EC 1.4.1.1
   NADH + NH3 + Pyruvate + H+ -> H2O + NAD + L-Alanine  (cytosol)